DTDP-L-rhamnose biosynthesis in Nitritalea halalkaliphila LW7

Class: Carbohydrate biosynthesis. Proteins placed by automatic annotation (unreviewed entries).

Member: dTDP-4-dehydrorhamnose 3,5-epimerase (EC 5.1.3.13). Genes: A3SI_07754 (I5C5R6)
  dTDP-4-dehydro-6-deoxy-alpha-D-glucose = dTDP-4-dehydro-beta-L-rhamnose [RHEA:16969]
